Arginine biosynthesis - Candidatus Paracaedimonas acanthamoebae
KEGG pathway caq00220
Organism: Candidatus Paracaedimonas acanthamoebae (Prokaryotes > Bacteria > Alphaproteobacteria > Paracaedimonas)
The steps and any description are KEGG's general ones. This genome's genes are matched to them by orthology.
Class: Metabolism > Amino acid metabolism

## Reactions
* L-Glutamate <=> Ammonia. L-Glutamate + NAD+ + H2O <=> 2-Oxoglutarate + Ammonia + NADH + H+ (R00243, EC 1.4.1.2). Catalysed by glutamate dehydrogenase: IM40_03270.
* 2-Oxoglutarate => L-Glutamate. L-Aspartate + 2-Oxoglutarate <=> Oxaloacetate + L-Glutamate (R00355, EC 2.6.1.1). Catalysed by aspartate aminotransferase: IM40_08660.
